Pathway: Glycolysis / Gluconeogenesis - Snodgrassella alvi
KEGG pathway salv00010
Organism: Snodgrassella alvi (Prokaryotes > Bacteria > Betaproteobacteria > Snodgrassella)
The steps and any description are KEGG's general ones. This genome's genes are matched to them by orthology.
Only part of this genome's gene assignments is listed here.
Class: Metabolism > Carbohydrate metabolism

[Pyruvate oxidation, pyruvate => acetyl-CoA (module M00307, complete in this genome)]
1) Pyruvate + Thiamin diphosphate => 2-(alpha-Hydroxyethyl)thiamine diphosphate. Pyruvate + Thiamin diphosphate <=> 2-(alpha-Hydroxyethyl)thiamine diphosphate + CO2 (R00014, EC 1.2.4.1). Catalysed by pyruvate dehydrogenase E1 component: SALWKB2_0787.
2) 2-(alpha-Hydroxyethyl)thiamine diphosphate + Enzyme N6-(lipoyl)lysine <=> [Dihydrolipoyllysine-residue acetyltransferase] S-acetyldihydrolipoyllysine + Thiamin diphosphate (R03270, EC 1.2.4.1). Catalysed by pyruvate dehydrogenase E1 component: SALWKB2_0787.
3) [Dihydrolipoyllysine-residue acetyltransferase] S-acetyldihydrolipoyllysine <=> Acetyl-CoA + Enzyme N6-(dihydrolipoyl)lysine. Acetyl-CoA + Enzyme N6-(dihydrolipoyl)lysine <=> CoA + [Dihydrolipoyllysine-residue acetyltransferase] S-acetyldihydrolipoyllysine (R02569, EC 2.3.1.12). Catalysed by pyruvate dehydrogenase E2 component (dihydrolipoyllysine-residue acetyltransferase): SALWKB2_0788.
Alternative to steps 1-3: Pyruvate => Acetyl-CoA. Pyruvate + CoA + NAD+ <=> Acetyl-CoA + CO2 + NADH + H+ (R00209, EC 1.2.1.104). Catalysed by pyruvate dehydrogenase E1 component: SALWKB2_0787; dihydrolipoyl dehydrogenase: SALWKB2_0789, SALWKB2_1291; pyruvate dehydrogenase E2 component (dihydrolipoyllysine-residue acetyltransferase): SALWKB2_0788.
4) Enzyme N6-(dihydrolipoyl)lysine <=> Enzyme N6-(lipoyl)lysine. Enzyme N6-(dihydrolipoyl)lysine + NAD+ <=> Enzyme N6-(lipoyl)lysine + NADH + H+ (R07618, EC 1.8.1.4). Catalysed by dihydrolipoyl dehydrogenase: SALWKB2_0789, SALWKB2_1291.

[Gluconeogenesis, oxaloacetate => fructose-6P (module M00003, partly present)]
1) Oxaloacetate => Phosphoenolpyruvate. Reaction R00431 or R00726 or R00341.
2) Phosphoenolpyruvate <=> 2-Phospho-D-glycerate. 2-Phospho-D-glycerate <=> Phosphoenolpyruvate + H2O (R00658, EC 4.2.1.11). Catalysed by enolase 1/2/3: SALWKB2_1402.
3) 2-Phospho-D-glycerate <=> 3-Phospho-D-glycerate (R01518, EC 5.4.2.12). Catalysed by 2,3-bisphosphoglycerate-independent phosphoglycerate mutase: SALWKB2_1050.
4) 3-Phospho-D-glycerate <=> 3-Phospho-D-glyceroyl phosphate. ATP + 3-Phospho-D-glycerate <=> ADP + 3-Phospho-D-glyceroyl phosphate (R01512, EC 2.7.2.3). Catalysed by phosphoglycerate kinase: SALWKB2_0341.
5) 3-Phospho-D-glyceroyl phosphate <=> D-Glyceraldehyde 3-phosphate. D-Glyceraldehyde 3-phosphate + Orthophosphate + NAD+ <=> 3-Phospho-D-glyceroyl phosphate + NADH + H+ (R01061, EC 1.2.1.12). Catalysed by glyceraldehyde 3-phosphate dehydrogenase (phosphorylating): SALWKB2_0220.
6) D-Glyceraldehyde 3-phosphate <=> Glycerone phosphate (R01015, EC 5.3.1.1). Catalysed by triosephosphate isomerase (TIM): SALWKB2_1900.
7) Glycerone phosphate + D-Glyceraldehyde 3-phosphate <=> D-Fructose 1,6-bisphosphate. D-Fructose 1,6-bisphosphate <=> Glycerone phosphate + D-Glyceraldehyde 3-phosphate (R01068, EC 4.1.2.13). Catalysed by fructose-bisphosphate aldolase, class II: SALWKB2_1951.
8) D-Fructose 1,6-bisphosphate => D-Fructose 6-phosphate. D-Fructose 1,6-bisphosphate + H2O <=> D-Fructose 6-phosphate + Orthophosphate (R00762, EC 3.1.3.11). Catalysed by fructose-1,6-bisphosphatase I: SALWKB2_1271.

[Further reactions]
alpha-D-Glucose 6-phosphate <=> D-Fructose 6-phosphate (R13199, EC 5.3.1.9). Catalysed by glucose-6-phosphate isomerase: SALWKB2_2173.
alpha-D-Glucose <=> beta-D-Glucose (R01602, EC 5.1.3.3). Catalysed by aldose 1-epimerase: SALWKB2_0795.
alpha-D-Glucose 6-phosphate <=> beta-D-Glucose 6-phosphate (R02739, EC 5.3.1.9). Catalysed by glucose-6-phosphate isomerase: SALWKB2_2173.
alpha-D-Glucose 6-phosphate <=> beta-D-Fructose 6-phosphate (R02740, EC 5.3.1.9). Catalysed by glucose-6-phosphate isomerase: SALWKB2_2173.
Pyruvate <=> Phosphoenolpyruvate. ATP + Pyruvate + H2O <=> AMP + Phosphoenolpyruvate + Orthophosphate (R00199, EC 2.7.9.2). Catalysed by pyruvate, water dikinase: SALWKB2_1047.
(S)-Lactate <=> Pyruvate. (S)-Lactate + NAD+ <=> Pyruvate + NADH + H+ (R00703, EC 1.1.1.27). Catalysed by L-lactate dehydrogenase: SALWKB2_2218.
Ethanol <=> Acetaldehyde. Ethanol + NAD+ <=> Acetaldehyde + NADH + H+ (R00754, EC 1.1.1.1). Catalysed by S-(hydroxymethyl)glutathione dehydrogenase / alcohol dehydrogenase: SALWKB2_2103; alcohol dehydrogenase, propanol-preferring: SALWKB2_0534, SALWKB2_0677.
D-Glucose 1-phosphate <=> alpha-D-Glucose 6-phosphate (R00959, EC 5.4.2.2). Catalysed by phosphomannomutase / phosphoglucomutase: SALWKB2_1231.

[Modules complete in this genome]
Pyruvate oxidation, pyruvate => acetyl-CoA (M00307)
